A KEGG organism pathway
Organism: Thermotoga maritima MSB8 (Prokaryotes > Bacteria > Thermotogota > Thermotoga)
Derived from the reference map by orthology, which does not show that the pathway is active here.

Reaction sequence 1
Step 1: L-Aspartate => 4-Phospho-L-aspartate. ATP + L-Aspartate <=> ADP + 4-Phospho-L-aspartate (R00480, EC 2.7.2.4). Catalysed by aspartate kinase: TM1518; bifunctional aspartokinase / homoserine dehydrogenase 1: TM0547.
Step 2: 4-Phospho-L-aspartate => L-Aspartate 4-semialdehyde. L-Aspartate 4-semialdehyde + Orthophosphate + NADP+ <=> 4-Phospho-L-aspartate + NADPH + H+ (R02291, EC 1.2.1.11). Catalysed by aspartate-semialdehyde dehydrogenase: TM1523.
Step 3: L-Aspartate 4-semialdehyde <=> L-Homoserine. L-Homoserine + NAD+ <=> L-Aspartate 4-semialdehyde + NADH + H+ (R01773, EC 1.1.1.3). Catalysed by bifunctional aspartokinase / homoserine dehydrogenase 1: TM0547. Alternatively: L-Homoserine + NADP+ <=> L-Aspartate 4-semialdehyde + NADPH + H+ (R01775, EC 1.1.1.3). Catalysed by bifunctional aspartokinase / homoserine dehydrogenase 1: TM0547.
Step 4: L-Homoserine => O-Phospho-L-homoserine. ATP + L-Homoserine <=> ADP + O-Phospho-L-homoserine (R01771, EC 2.7.1.39). Catalysed by homoserine kinase: TM0545.
Step 5: O-Phospho-L-homoserine => L-Threonine. O-Phospho-L-homoserine + H2O <=> L-Threonine + Orthophosphate (R01466, EC 4.2.3.1). Catalysed by threonine synthase: TM0546.

Reaction sequence 2
Step 1: Glycine + Lipoylprotein <=> [Protein]-S8-aminomethyldihydrolipoyllysine + CO2 (R03425, EC 1.4.4.2). Catalysed by glycine cleavage system P protein (glycine dehydrogenase) subunit 1: TM0213; glycine cleavage system P protein (glycine dehydrogenase) subunit 2: TM0214.
Step 2: [Protein]-S8-aminomethyldihydrolipoyllysine + Tetrahydrofolate <=> Dihydrolipoylprotein + 5,10-Methylenetetrahydrofolate + Ammonia (R04125, EC 2.1.2.10). Catalysed by glycine cleavage system T protein (aminomethyltransferase): TM0211.
Step 3: Dihydrolipoylprotein => Lipoylprotein. Dihydrolipoylprotein + NAD+ <=> Lipoylprotein + NADH + H+ (R03815, EC 1.8.1.4). Catalysed by dihydrolipoyl dehydrogenase: TM0381.
Step 4: From the substrate of step 2: Glycine + Tetrahydrofolate => Ammonia + 5,10-Methylenetetrahydrofolate. Glycine + Tetrahydrofolate + NAD+ <=> 5,10-Methylenetetrahydrofolate + Ammonia + CO2 + NADH + H+ (R01221, EC 1.4.1.27). Catalysed by glycine cleavage system P protein (glycine dehydrogenase) subunit 1: TM0213; glycine cleavage system P protein (glycine dehydrogenase) subunit 2: TM0214; dihydrolipoyl dehydrogenase: TM0381; glycine cleavage system T protein (aminomethyltransferase): TM0211; glycine cleavage system H protein: TM0212.

Reaction sequence 3 (genes listed for only part of it)
Step 1: 3-Phospho-D-glycerate <=> 3-Phosphonooxypyruvate. 3-Phospho-D-glycerate + NAD+ <=> 3-Phosphonooxypyruvate + NADH + H+ (R01513, EC 1.1.1.95). Catalysed by D-3-phosphoglycerate dehydrogenase / 2-oxoglutarate reductase: TM0327.
Step 2: 3-Phosphonooxypyruvate <=> O-Phospho-L-serine. Reaction R04173. No gene is listed for this step.
Step 3: O-Phospho-L-serine => L-Serine. O-Phospho-L-serine + H2O <=> L-Serine + Orthophosphate (R00582, EC 3.1.3.3). Catalysed by phosphoserine phosphatase: TM1374.

Further reactions
  Glycine <=> L-Serine. 5,10-Methylenetetrahydrofolate + Glycine + H2O <=> Tetrahydrofolate + L-Serine (R00945, EC 2.1.2.1). Catalysed by glycine hydroxymethyltransferase: TM0720.
  L-Serine => Pyruvate. L-Serine <=> Pyruvate + Ammonia (R00220, EC 4.3.1.19). Catalysed by threonine dehydratase: TM0356.
  L-Threonine <=> Glycine. L-Threonine <=> Glycine + Acetaldehyde (R00751, EC 4.1.2.48). Catalysed by threonine aldolase: TM1744.
  Glycine <=> L-Allothreonine. L-Allothreonine <=> Glycine + Acetaldehyde (R06171, EC 4.1.2.48). Catalysed by threonine aldolase: TM1744.
  L-Threonine => 2-Oxobutanoate. L-Threonine <=> 2-Oxobutanoate + Ammonia (R00996, EC 4.3.1.19). Catalysed by threonine dehydratase: TM0356.
  L-Serine <=> Hydroxypyruvate. L-Serine + Pyruvate <=> Hydroxypyruvate + L-Alanine (R00585, EC 2.6.1.51). Catalysed by serine---pyruvate transaminase: TM1400.
  L-Serine => L-Tryptophan. L-Serine + Indoleglycerol phosphate <=> L-Tryptophan + D-Glyceraldehyde 3-phosphate + H2O (R02722, EC 4.2.1.20). Catalysed by tryptophan synthase alpha chain: TM0137; tryptophan synthase beta chain: TM0138; tryptophan synthase beta chain: TM0539.
  D-Glycerate <=> Hydroxypyruvate. D-Glycerate + NAD+ <=> Hydroxypyruvate + NADH + H+ (R01388, EC 1.1.1.81). Catalysed by hydroxypyruvate reductase: TM1401.
  D-Glycerate <=> Hydroxypyruvate. D-Glycerate + NADP+ <=> Hydroxypyruvate + NADPH + H+ (R01392, EC 1.1.1.81). Catalysed by hydroxypyruvate reductase: TM1401.
  D-Glycerate => 2-Phospho-D-glycerate. D-Glycerate + ATP <=> 2-Phospho-D-glycerate + ADP (R08572, EC 2.7.1.165). Catalysed by glycerate 2-kinase: TM1585.
  2-Phospho-D-glycerate <=> 3-Phospho-D-glycerate (R01518, EC 5.4.2.12). Catalysed by 2,3-bisphosphoglycerate-independent phosphoglycerate mutase: TM1774.

This pathway is Glycine, serine and threonine metabolism - Thermotoga maritima MSB8.
KEGG pathway tma00260
Class: Metabolism > Amino acid metabolism

Serine is derived from 3-phospho-D-glycerate, an intermediate of glycolysis, and glycine is derived from serine. Threonine is an essential amino acid, which animals cannot synthesize. In bacteria and plants, threonine is derived from aspartate.

Modules complete in this genome
  Threonine biosynthesis, aspartate => homoserine => threonine (M00018)
  Glycine cleavage system (M00621)
